# Cellular respiration > oxidative phosphorylation > cytochrome c oxidase complex > accessory assembly components > component COX16

Organism: Ceratophyllum demersum
Source: MapMan bin assignment (PLAZA 5.0)

Genes assigned to this bin (1):
- CDE03G0070

Identifier: 2.4.5.2.4
Parent bin: Cellular respiration > oxidative phosphorylation > cytochrome c oxidase complex > accessory assembly components
